A KEGG organism pathway
Organism: Roseomonas sp. FDAARGOS_362 (Prokaryotes > Bacteria > Alphaproteobacteria > Roseomonas)
Projected from a reference pathway through KEGG orthologs, so not all of it need apply to this organism.

[Reaction sequence 1]
(1) Phosphoenolpyruvate + CO2 => Oxaloacetate. Orthophosphate + Oxaloacetate <=> H2O + Phosphoenolpyruvate + CO2 (R00345, EC 4.1.1.31). Catalysed by phosphoenolpyruvate carboxylase: CTJ15_19400.
(2) Oxaloacetate => (S)-Malate. (S)-Malate + NAD+ <=> Oxaloacetate + NADH + H+ (R00342, EC 1.1.1.37). Catalysed by malate dehydrogenase: mdh (CTJ15_14730).

[Reaction sequence 2]
(1) (S)-Malate <=> Pyruvate + CO2. (S)-Malate + NADP+ <=> Pyruvate + CO2 + NADPH + H+ (R00216, EC 1.1.1.40). Catalysed by malate dehydrogenase (oxaloacetate-decarboxylating)(NADP+): CTJ15_11840, CTJ15_15155.
(2) Pyruvate => Phosphoenolpyruvate. ATP + Pyruvate + Orthophosphate <=> AMP + Phosphoenolpyruvate + Diphosphate (R00206, EC 2.7.9.1). Catalysed by pyruvate, orthophosphate dikinase: CTJ15_05570.

[Reaction sequence 3 (genes listed for only part of it)]
(1) CO2 + D-Ribulose 1,5-bisphosphate => 3-Phospho-D-glycerate. Reaction R00024. No gene is listed for this step.
(2) 3-Phospho-D-glycerate => 3-Phospho-D-glyceroyl phosphate. ATP + 3-Phospho-D-glycerate <=> ADP + 3-Phospho-D-glyceroyl phosphate (R01512, EC 2.7.2.3). Catalysed by phosphoglycerate kinase: pgk (CTJ15_10430).
(3) 3-Phospho-D-glyceroyl phosphate => D-Glyceraldehyde 3-phosphate. D-Glyceraldehyde 3-phosphate + Orthophosphate + NAD+ <=> 3-Phospho-D-glyceroyl phosphate + NADH + H+ (R01061, EC 1.2.1.12). Catalysed by glyceraldehyde 3-phosphate dehydrogenase (phosphorylating): gap (CTJ15_10415).
(4) D-Glyceraldehyde 3-phosphate <=> Glycerone phosphate (R01015, EC 5.3.1.1). Catalysed by triosephosphate isomerase (TIM): CTJ15_08375.
(5) D-Glyceraldehyde 3-phosphate + Glycerone phosphate => D-Fructose 1,6-bisphosphate. D-Fructose 1,6-bisphosphate <=> Glycerone phosphate + D-Glyceraldehyde 3-phosphate (R01068, EC 4.1.2.13). Catalysed by fructose-bisphosphate aldolase, class II: CTJ15_16205; fructose-bisphosphate aldolase, class I: CTJ15_06495.
(6) D-Fructose 1,6-bisphosphate => D-Fructose 6-phosphate. D-Fructose 1,6-bisphosphate + H2O <=> D-Fructose 6-phosphate + Orthophosphate (R00762, EC 3.1.3.11). Catalysed by fructose-1,6-bisphosphatase II / sedoheptulose-1,7-bisphosphatase: glpX (CTJ15_10455).
(7) D-Fructose 6-phosphate + D-Glyceraldehyde 3-phosphate <=> D-Erythrose 4-phosphate + D-Xylulose 5-phosphate (R01067, EC 2.2.1.1). Catalysed by transketolase: tkt (CTJ15_10410).
(8) D-Erythrose 4-phosphate + Glycerone phosphate => Sedoheptulose 1,7-bisphosphate. Sedoheptulose 1,7-bisphosphate <=> Glycerone phosphate + D-Erythrose 4-phosphate (R01829, EC 4.1.2.13). Catalysed by fructose-bisphosphate aldolase, class II: CTJ15_16205; fructose-bisphosphate aldolase, class I: CTJ15_06495.
(9) From the product of step 7: D-Erythrose 4-phosphate + D-Fructose 6-phosphate => Sedoheptulose 7-phosphate + D-Glyceraldehyde 3-phosphate. Sedoheptulose 7-phosphate + D-Glyceraldehyde 3-phosphate <=> D-Erythrose 4-phosphate + D-Fructose 6-phosphate (R08575, EC 2.2.1.2). Catalysed by transaldolase: fsa (CTJ15_20445).
(10) From the product of step 8: Sedoheptulose 1,7-bisphosphate => Sedoheptulose 7-phosphate. Sedoheptulose 1,7-bisphosphate + H2O <=> Sedoheptulose 7-phosphate + Orthophosphate (R01845, EC 3.1.3.11, 3.1.3.37). Catalysed by fructose-1,6-bisphosphatase II / sedoheptulose-1,7-bisphosphatase: glpX.
(11) Sedoheptulose 7-phosphate + D-Glyceraldehyde 3-phosphate <=> D-Ribose 5-phosphate + D-Xylulose 5-phosphate (R01641, EC 2.2.1.1). Catalysed by transketolase: tkt.
(12) D-Ribose 5-phosphate <=> D-Ribulose 5-phosphate (R01056, EC 5.3.1.6). Catalysed by ribose 5-phosphate isomerase B: rpiB (CTJ15_08600).
(13) From the product of step 11: D-Xylulose 5-phosphate => D-Ribulose 5-phosphate. D-Ribulose 5-phosphate <=> D-Xylulose 5-phosphate (R01529, EC 5.1.3.1). Catalysed by ribulose-phosphate 3-epimerase: CTJ15_13285.
(14) D-Ribulose 5-phosphate => D-Ribulose 1,5-bisphosphate. Reaction R01523. No gene is listed for this step.

[Further reactions]
  Oxaloacetate => Phosphoenolpyruvate. ATP + Oxaloacetate <=> ADP + Phosphoenolpyruvate + CO2 (R00341, EC 4.1.1.49). Catalysed by phosphoenolpyruvate carboxykinase (ATP): CTJ15_19250.

[Compounds on the reference map, across all species]
H2O; CO2; Pyruvate; Oxaloacetate; L-Alanine; L-Aspartate; Phosphoenolpyruvate; D-Fructose 6-phosphate; Glycerone phosphate; D-Ribose 5-phosphate; D-Glyceraldehyde 3-phosphate; (S)-Malate; 3-Phospho-D-glycerate; D-Ribulose 5-phosphate; D-Xylulose 5-phosphate; 3-Phospho-D-glyceroyl phosphate; D-Erythrose 4-phosphate; D-Fructose 1,6-bisphosphate; Sedoheptulose 1,7-bisphosphate; D-Ribulose 1,5-bisphosphate; Sedoheptulose 7-phosphate

This pathway is Carbon fixation in photosynthetic organisms - Roseomonas sp. FDAARGOS_362.
KEGG pathway ros00710
Class: Metabolism > Energy metabolism

[Modules complete in this genome]
  CAM (Crassulacean acid metabolism), dark (M00168)
  CAM (Crassulacean acid metabolism), light (M00169)

[Related pathways]
  Glycolysis / Gluconeogenesis; Phenylalanine, tyrosine and tryptophan biosynthesis; Glyoxylate and dicarboxylate metabolism; Other carbon fixation pathways
